# PEQU_15634 targets

Organism: Phalaenopsis equestris
Source: PlantRegMap

Genes with the motif in their promoter (344):
PEQU_00003, PEQU_00025, PEQU_00192, PEQU_00220, PEQU_00258, PEQU_00259, PEQU_00276, PEQU_00578, PEQU_00775, PEQU_01014, PEQU_01103, PEQU_01229, PEQU_01468, PEQU_01756, PEQU_02012, PEQU_02301, PEQU_02304, PEQU_02367, PEQU_02369, PEQU_02440, PEQU_02633, PEQU_02637, PEQU_02774, PEQU_02888, PEQU_02959,
PEQU_03175, PEQU_03326, PEQU_03364, PEQU_03372, PEQU_03380, PEQU_03478, PEQU_03500, PEQU_03585, PEQU_03596, PEQU_03703, PEQU_03742, PEQU_03762, PEQU_03777, PEQU_03829, PEQU_03844, PEQU_03850, PEQU_03888, PEQU_04072, PEQU_04102, PEQU_04357, PEQU_04381, PEQU_04385, PEQU_04417, PEQU_04485, PEQU_04510,
PEQU_04530, PEQU_04548, PEQU_04559, PEQU_04563, PEQU_04664, PEQU_04730, PEQU_05027, PEQU_05256, PEQU_05371, PEQU_05478, PEQU_05783, PEQU_05786, PEQU_06017, PEQU_06034, PEQU_06125, PEQU_06139, PEQU_06388, PEQU_06408, PEQU_06509, PEQU_06533, PEQU_06567, PEQU_06710, PEQU_06811, PEQU_06982, PEQU_07022,
PEQU_07050, PEQU_07157, PEQU_07209, PEQU_07378, PEQU_07382, PEQU_07593, PEQU_07673, PEQU_07807, PEQU_07882, PEQU_08173, PEQU_08314, PEQU_08367, PEQU_08481, PEQU_08484, PEQU_08621, PEQU_08766, PEQU_09000, PEQU_09044, PEQU_09054, PEQU_09099, PEQU_09543, PEQU_09751, PEQU_09774, PEQU_09786, PEQU_09919,
PEQU_09993, PEQU_10020, PEQU_10038, PEQU_10237, PEQU_10277, PEQU_10370, PEQU_10442, PEQU_10637, PEQU_11064, PEQU_11162, PEQU_11319, PEQU_11344, PEQU_11355, PEQU_11397, PEQU_11481, PEQU_11530, PEQU_11560, PEQU_11590, PEQU_11601, PEQU_11654, PEQU_11766, PEQU_11786, PEQU_12022, PEQU_12023, PEQU_12176,
PEQU_12190, PEQU_12193, PEQU_12219, PEQU_12295, PEQU_12650, PEQU_12809, PEQU_13013, PEQU_13016, PEQU_13030, PEQU_13042, PEQU_13186, PEQU_13232, PEQU_13541, PEQU_13641, PEQU_13656, PEQU_13709, PEQU_13748, PEQU_13762, PEQU_13896, PEQU_14114, PEQU_14219, PEQU_14238, PEQU_14332, PEQU_14523, PEQU_14557,
PEQU_14567, PEQU_14760, PEQU_14762, PEQU_14822, PEQU_15115, PEQU_15123, PEQU_15159, PEQU_15401, PEQU_15414, PEQU_15417, PEQU_15581, PEQU_15604, PEQU_15605, PEQU_15707, PEQU_15912, PEQU_15987, PEQU_16180, PEQU_16228, PEQU_16229, PEQU_16266, PEQU_16332, PEQU_16368, PEQU_16395, PEQU_16605, PEQU_16668,
PEQU_16838, PEQU_17015, PEQU_17033, PEQU_17144, PEQU_17166, PEQU_17211, PEQU_17415, PEQU_17574, PEQU_17782, PEQU_17908, PEQU_17917, PEQU_17977, PEQU_18033, PEQU_18034, PEQU_18259, PEQU_18504, PEQU_18658, PEQU_18686, PEQU_18719, PEQU_18768, PEQU_18974, PEQU_18998, PEQU_19038, PEQU_19054, PEQU_19190,
PEQU_19270, PEQU_19493, PEQU_19497, PEQU_19554, PEQU_19650, PEQU_19834, PEQU_20376, PEQU_20774, PEQU_20868, PEQU_20980, PEQU_21236, PEQU_21247, PEQU_21281, PEQU_21433, PEQU_21494, PEQU_21496, PEQU_21807, PEQU_22434, PEQU_22589, PEQU_22690, PEQU_22758, PEQU_23336, PEQU_23415, PEQU_23545, PEQU_23752,
PEQU_23811, PEQU_23960, PEQU_24096, PEQU_24477, PEQU_24479, PEQU_24585, PEQU_25063, PEQU_25420, PEQU_25593, PEQU_25667, PEQU_25752, PEQU_26298, PEQU_26405, PEQU_26417, PEQU_26881, PEQU_27038, PEQU_27040, PEQU_27113, PEQU_27253, PEQU_27270, PEQU_27738, PEQU_27755, PEQU_27878, PEQU_27925, PEQU_28278,
PEQU_28366, PEQU_28412, PEQU_28495, PEQU_28516, PEQU_28830, PEQU_28875, PEQU_29024, PEQU_29093, PEQU_29676, PEQU_29754, PEQU_29828, PEQU_29944, PEQU_30027, PEQU_30313, PEQU_30513, PEQU_30677, PEQU_30722, PEQU_31423, PEQU_31441, PEQU_31693, PEQU_32049, PEQU_32091, PEQU_32513, PEQU_32563, PEQU_32664,
PEQU_32775, PEQU_33029, PEQU_33052, PEQU_33262, PEQU_33463, PEQU_33576, PEQU_33733, PEQU_34092, PEQU_34110, PEQU_34153, PEQU_34410, PEQU_34827, PEQU_35031, PEQU_35082, PEQU_35161, PEQU_35180, PEQU_35181, PEQU_35198, PEQU_35243, PEQU_35359, PEQU_35554, PEQU_35770, PEQU_35774, PEQU_35785, PEQU_35974,
PEQU_35994, PEQU_36122, PEQU_36517, PEQU_36552, PEQU_36820, PEQU_37172, PEQU_37373, PEQU_37379, PEQU_37468, PEQU_37731, PEQU_37762, PEQU_37813, PEQU_37844, PEQU_38000, PEQU_38010, PEQU_38012, PEQU_38216, PEQU_38686, PEQU_38861, PEQU_38864, PEQU_38968, PEQU_39059, PEQU_39069, PEQU_39174, PEQU_39238,
PEQU_39415, PEQU_39421, PEQU_39536, PEQU_40055, PEQU_40056, PEQU_40334, PEQU_40910, PEQU_41114, PEQU_41275, PEQU_41277, PEQU_41328, PEQU_41396, PEQU_41735, PEQU_41753, PEQU_41793, PEQU_41897, PEQU_41949, PEQU_42012, PEQU_42268
